Organism: Salvia bowleyana
Source: MapMan bin assignment (PLAZA 5.0)

Genes assigned to this bin (3):
- SalBow1G7112
- SalBow5G3735
- SalBow6G7103

MapMan bin: Vesicle trafficking > ER export trafficking > Coat protein II (COPII) coatomer machinery > coat protein complex > Sec23/24 cargo adaptor subcomplex > component Sec24
Identifier: 22.1.1.1.3.2
Parent bin: Vesicle trafficking > ER export trafficking > Coat protein II (COPII) coatomer machinery > coat protein complex > Sec23/24 cargo adaptor subcomplex
